A KEGG organism pathway
Organism: Vibrio cidicii (Prokaryotes > Bacteria > other Gammaproteobacteria > Vibrio)
Genes are placed on KEGG's reference pathway by orthology. The organism may not use every step.
Only part of this genome's gene assignments is listed here.

Reactions
* L-Tyrosine <=> 3-(4-Hydroxyphenyl)pyruvate. L-Tyrosine + 2-Oxoglutarate <=> 3-(4-Hydroxyphenyl)pyruvate + L-Glutamate (R00734, EC 2.6.1.9). Catalysed by histidinol-phosphate aminotransferase: hisC (ACSEYT_05265).
* Prephenate => 3-(4-Hydroxyphenyl)pyruvate. Prephenate + NAD+ <=> 3-(4-Hydroxyphenyl)pyruvate + CO2 + NADH + H+ (R01728, EC 1.3.1.12). Catalysed by chorismate mutase / prephenate dehydrogenase: tyrA (ACSEYT_11875).

Name of this pathway: Novobiocin biosynthesis - Vibrio cidicii
KEGG pathway vcid00401
Class: Metabolism > Biosynthesis of other secondary metabolites
